# Methane metabolism - Aceticella autotrophica
KEGG pathway aaut00680
Organism: Aceticella autotrophica (Prokaryotes > Bacteria > Clostridia > Aceticella)
Genes are placed on KEGG's reference pathway by orthology. The organism may not use every step.
Only part of this genome's gene assignments is listed here.
Class: Metabolism > Energy metabolism

Methane is metabolized principally by methanotrophs and methanogens in the global carbon cycle. Methanotrophs consume methane as the only source of carbon, while methanogens produce methane as a metabolic byproduct. Methylotrophs, which are microorganisms that can obtain energy for growth by oxidizing one-carbon compounds, such as methanol and methane, are situated between methanotrophs and methanogens. Methanogens can obtain energy for growth by converting a limited number of substrates to methane under anaerobic conditions. Three types of methanogenic pathways are known: CO2 to methane, methanol to methane, and acetate to methane. Methanogens use 2-mercaptoethanesulfonate (CoM; coenzyme M) as the terminal methyl carrier in methanogenesis and have four enzymes for CoM biosynthesis. Coenzyme B-Coenzyme M heterodisulfide reductase (Hdr), requiring for the final reaction steps of methanogenic pathway, is divided into two types: cytoplasmic HdrABC in most methanogens and membrane-bound HdrED in Methanosarcina species. In methanotrophs and methyltrophs methane is oxidized to form formaldehyde, which is at the diverging point for further oxidation to CO2 for energy source and assimilation for biosynthesis. There are three pathways that convert formaldehyde to C2 or C3 compounds: serine pathway, ribulose monophosphate pathway, and xylulose monophosphate pathway. The first two pathways are found in prokaryotes and the third is found in yeast. As a special case of methylotrophs, various amines can be used as carbon sources in trimethylamine metabolism.

## Serine biosynthesis, glycerate-3P => serine (module M00020, partly present)
(1) 3-Phospho-D-glycerate => 3-Phosphonooxypyruvate. 3-Phospho-D-glycerate + NAD+ <=> 3-Phosphonooxypyruvate + NADH + H+ (R01513, EC 1.1.1.95). Catalysed by D-3-phosphoglycerate dehydrogenase / 2-oxoglutarate reductase: ACETAC_09345.
(2) 3-Phosphonooxypyruvate => O-Phospho-L-serine. Reaction R04173.
(3) O-Phospho-L-serine => L-Serine. O-Phospho-L-serine + H2O <=> L-Serine + Orthophosphate (R00582, EC 3.1.3.3). Catalysed by phosphoserine phosphatase: ACETAC_05525.

## Formaldehyde assimilation, ribulose monophosphate pathway (module M00345, partly present)
(1) D-Ribulose 5-phosphate + Formaldehyde => D-arabino-Hex-3-ulose 6-phosphate. Reaction R05338.
(2) D-arabino-Hex-3-ulose 6-phosphate => D-Fructose 6-phosphate. Reaction R05339.
(3) D-Fructose 6-phosphate => D-Fructose 1,6-bisphosphate. ATP + D-Fructose 6-phosphate <=> ADP + D-Fructose 1,6-bisphosphate (R00756, EC 2.7.1.11). Catalysed by 6-phosphofructokinase 1: pfkA (ACETAC_04665); ATP-dependent phosphofructokinase / diphosphate-dependent phosphofructokinase: ACETAC_01750.
(4) D-Fructose 1,6-bisphosphate <=> D-Glyceraldehyde 3-phosphate. D-Fructose 1,6-bisphosphate <=> Glycerone phosphate + D-Glyceraldehyde 3-phosphate (R01068, EC 4.1.2.13). Catalysed by fructose 1,6-bisphosphate aldolase/phosphatase: ACETAC_02220; fructose-bisphosphate aldolase, class II: ACETAC_09275; fructose-bisphosphate aldolase / 6-deoxy-5-ketofructose 1-phosphate synthase: ACETAC_00835.

## Further reactions
- Glycine => L-Serine. 5,10-Methylenetetrahydrofolate + Glycine + H2O <=> Tetrahydrofolate + L-Serine (R00945, EC 2.1.2.1). Catalysed by glycine hydroxymethyltransferase: ACETAC_09115.
- 2-Phospho-D-glycerate <=> Phosphoenolpyruvate. 2-Phospho-D-glycerate <=> Phosphoenolpyruvate + H2O (R00658, EC 4.2.1.11). Catalysed by enolase 1/2/3: eno (ACETAC_02635).
- Acetate <=> Acetyl phosphate. ATP + Acetate <=> ADP + Acetyl phosphate (R00315, EC 2.7.2.1). Catalysed by acetate kinase: ACETAC_06975.
- Acetyl phosphate <=> Acetyl-CoA. Acetyl-CoA + Orthophosphate <=> CoA + Acetyl phosphate (R00230, EC 2.3.1.8). Catalysed by phosphate acetyltransferase: pta (ACETAC_06980).
- Acetyl-CoA => 5-Methyl-5,6,7,8-tetrahydromethanopterin. Acetyl-CoA + 5,6,7,8-Tetrahydromethanopterin <=> CoA + 5-Methyl-5,6,7,8-tetrahydromethanopterin + CO (R09096). Catalysed by acetyl-CoA decarbonylase/synthase, CODH/ACS complex subunit delta: ACETAC_10550; acetyl-CoA decarbonylase/synthase, CODH/ACS complex subunit gamma: ACETAC_10545.
- D-Fructose 1,6-bisphosphate => D-Fructose 6-phosphate. D-Fructose 1,6-bisphosphate + H2O <=> D-Fructose 6-phosphate + Orthophosphate (R00762, EC 3.1.3.11). Catalysed by fructose 1,6-bisphosphate aldolase/phosphatase: ACETAC_02220.
- CO2 <=> CO. CO + H2O + 2 Oxidized ferredoxin <=> CO2 + 2 Reduced ferredoxin + 2 H+ (R07157, EC 1.2.7.4). Catalysed by anaerobic carbon-monoxide dehydrogenase iron sulfur subunit: ACETAC_10655; anaerobic carbon-monoxide dehydrogenase catalytic subunit: cooS (ACETAC_02795), cooS (ACETAC_10650).
- CO => Acetyl-CoA. Acetyl-CoA + Tetrahydrosarcinapterin <=> CoA + 5-Methyl-H4SPT + CO (R10219). Catalysed by acetyl-CoA decarbonylase/synthase, CODH/ACS complex subunit delta: ACETAC_10550; acetyl-CoA decarbonylase/synthase, CODH/ACS complex subunit gamma: ACETAC_10545.
- L-Serine => 5,10-Methylenetetrahydromethanopterin. L-Serine + 5,6,7,8-Tetrahydromethanopterin <=> 5,10-Methylenetetrahydromethanopterin + Glycine + H2O (R09099, EC 2.1.2.1). Catalysed by glycine hydroxymethyltransferase: ACETAC_09115.
- 2-Phospho-D-glycerate <=> 3-Phospho-D-glycerate (R01518, EC 5.4.2.12). Catalysed by 2,3-bisphosphoglycerate-independent phosphoglycerate mutase: ACETAC_02630.
- CO2 => Formate. CO2 + Hydrogen <=> Formate (R12754, EC 1.17.98.5). Catalysed by formate dehydrogenase (hydrogenase) / hydrogen-dependent carbon dioxide reductase: ACETAC_08370, fdhF (ACETAC_10785).
- Pyruvate => Phosphoenolpyruvate. ATP + Pyruvate + H2O <=> AMP + Phosphoenolpyruvate + Orthophosphate (R00199, EC 2.7.9.2). Catalysed by pyruvate, water dikinase: ppsA (ACETAC_02185).
